MapMan bin: Solute transport > carrier-mediated transport > DMT superfamily > organic cation transporter (PUP)
Species: Manihot esculenta
Database: MapMan bin assignment (MapMan store resource 540)
Identifier: 24.2.1.6
Parent bin: Solute transport > carrier-mediated transport > DMT superfamily

Genes assigned to this bin (14):
LOC110601995 LOC110603524 LOC110604526 LOC110604527 LOC110604737 LOC110605398 LOC110606559 LOC110612280 LOC110615730 LOC110617638 LOC110624394 LOC110624395 manes.02g148200 manes.10g102800
